Riboflavin biosynthesis in Salinicoccus cyprini

Class: Cofactor biosynthesis. Proteins placed by automatic annotation (unreviewed entries).

Sub-pathway: 2-hydroxy-3-oxobutyl phosphate from D-ribulose 5-phosphate
Step 1 of 1: 3,4-dihydroxy-2-butanone-4-phosphate synthase (EC 4.1.99.12); GTP cyclohydrolase II (EC 3.5.4.25). Genes: ribA (FO441_12140, A0A558AR79)
  D-ribulose 5-phosphate = (2S)-2-hydroxy-3-oxobutyl phosphate + formate + H(+) [RHEA:18457]
  GTP + 4 H2O = 2,5-diamino-6-hydroxy-4-(5-phosphoribosylamino)-pyrimidine + formate + 2 phosphate + 3 H(+) [RHEA:23704]

Sub-pathway: 5-amino-6-(D-ribitylamino)uracil from GTP
Step 2 of 4: diaminohydroxyphosphoribosylaminopyrimidine deaminase (EC 3.5.4.26); 5-amino-6-(5-phosphoribosylamino)uracil reductase (EC 1.1.1.193). Genes: ribD (FO441_12130, A0A558ARB3)
  2,5-diamino-6-hydroxy-4-(5-phosphoribosylamino)-pyrimidine + H2O + H(+) = 5-amino-6-(5-phospho-D-ribosylamino)uracil + NH4(+) [RHEA:21868]
  5-amino-6-(5-phospho-D-ribitylamino)uracil + NADP(+) = 5-amino-6-(5-phospho-D-ribosylamino)uracil + NADPH + H(+) [RHEA:17845]

Sub-pathway: riboflavin from 2-hydroxy-3-oxobutyl phosphate and 5-amino-6-(D-ribitylamino)uracil
Step 1 of 2: 6,7-dimethyl-8-ribityllumazine synthase (EC 2.5.1.78). Genes: ribH (FO441_12145, A0A558AR58)
  (2S)-2-hydroxy-3-oxobutyl phosphate + 5-amino-6-(D-ribitylamino)uracil = 6,7-dimethyl-8-(1-D-ribityl)lumazine + phosphate + 2 H2O + H(+) [RHEA:26152]
